Choline biosynthesis III

Organism: Quercus suber
Source: Plant Reactome R-QSU-1119276; GO: choline biosynthetic process (GO:0042425)

Inferred computationally, by protein orthology, from the curated rice pathway; names of forms and residue numbers follow that pathway's proteins.

Part of: Fatty acid and lipid metabolism

Steps in order:

Reaction 1: phosphoryl-choline+CTP->CDP-choline+diphosphate
Reaction: ChoP + CTP -> CDP-Cho + PPi
Location: cytosol
Catalyst: gene-CFP56_51685, choline-phosphate cytidylyltransferase activity (EC 2.7.7.15)
Where:
  ChoP = phosphocholine
  CDP-Cho = CDP-choline
Follows, from another pathway: Choline biosynthesis I
Followed by: step 2

Reaction 2: CDP-choline+1,2-diacylglycerol->phosphatidylcholine+CMP
Reaction: DAG + CDP-Cho -> PC + CMP
Location: cytosol
Catalyst: Homologues of Diacylglycerol cholinephosphotransferase, diacylglycerol cholinephosphotransferase activity (EC 2.7.8.2)
Where:
  DAG = 1,2-diacyl-sn-glycerol
  PC = 1,2-diacyl-sn-glycero-3-phosphocholine
  CMP = cytidine 5'-monophosphate(2-)
  Homologues of Diacylglycerol cholinephosphotransferase = any of gene-CFP56_59442, gene-CFP56_10529
Followed by: step 3

Reaction 3: phosphatidylcholine+H2O->choline+1,2-diacylglycerol-3-phosphate
Reaction: PC [cytosol] + H2O -> PA [cytosol] + Cho [cytosol]
Catalyst: phospholipase D [cytosol], D-type glycerophospholipase activity (EC 3.1.4.4)
Where:
  PA = phosphatidate(2-)
  Cho = choline
  phospholipase D = any of Homologues of phospholipase D, gene-CFP56_34496
  Homologues of phospholipase D = any of gene-CFP56_77099, gene-CFP56_14686, gene-CFP56_44965, gene-CFP56_44963, gene-CFP56_44961, gene-CFP56_44129

Genes (13): gene-CFP56_10529, gene-CFP56_14500, gene-CFP56_14501, gene-CFP56_14686, gene-CFP56_34496, gene-CFP56_43171, gene-CFP56_44129, gene-CFP56_44961, gene-CFP56_44963, gene-CFP56_44965, gene-CFP56_51685, gene-CFP56_59442, gene-CFP56_77099